Organism: Setaria italica
Source: MapMan bin assignment (PLAZA 5.0)

Genes assigned to this bin (2):
- Seita.9G139500
- Seita.9G401900

MapMan bin: Cell cycle organisation > cytokinesis > preprophase microtubule organization > microtubule orientation-stabilizing factor (SABRE)
Identifier: 13.4.1.5
Parent bin: Cell cycle organisation > cytokinesis > preprophase microtubule organization
